L-isoleucine biosynthesis in Thioalkalivibrio versutus

Class: Amino-acid biosynthesis. Proteins placed by automatic annotation (unreviewed entries).

Sub-pathway: 2-oxobutanoate from L-threonine
Step 1 of 1: threonine ammonia-lyase (EC 4.3.1.19). Genes: ilvA (TVD_11110, A0A0G3GAN7)
  L-threonine = 2-oxobutanoate + NH4(+) [RHEA:22108]

Sub-pathway: L-isoleucine from 2-oxobutanoate
Step 1 of 4: acetolactate synthase (EC 2.2.1.6). Genes: TVD_10510 (A0A0G3G8B7), TVD_10505 (A0A0G3GAD2)
  2 pyruvate + H(+) = (2S)-2-acetolactate + CO2 [RHEA:25249]
Step 2 of 4: ketol-acid reductoisomerase (NADP(+)) (EC 1.1.1.86); ketol-acid reductoisomerase [NAD(P)(+)] (EC 1.1.1.383). Genes: ilvC (TVD_10500, A0A0G3G3I7)
  (2R)-2,3-dihydroxy-3-methylbutanoate + NADP(+) = (2S)-2-acetolactate + NADPH + H(+) [RHEA:22068]
  (2R,3R)-2,3-dihydroxy-3-methylpentanoate + NADP(+) = (S)-2-ethyl-2-hydroxy-3-oxobutanoate + NADPH + H(+) [RHEA:13493]
Step 3 of 4: dihydroxy-acid dehydratase (EC 4.2.1.9). Genes: ilvD (TVD_06560, A0A0G3G3Q4), ilvD (TVD_12365, A0A0G3G4D1)
  (2R,3R)-2,3-dihydroxy-3-methylpentanoate = (S)-3-methyl-2-oxopentanoate + H2O [RHEA:27694]
  (2R)-2,3-dihydroxy-3-methylbutanoate = 3-methyl-2-oxobutanoate + H2O [RHEA:24809]
Step 4 of 4: branched-chain-amino-acid transaminase (EC 2.6.1.42). Genes: ilvE (TVD_12240, A0A0G3G6R9)
  L-isoleucine + 2-oxoglutarate = (S)-3-methyl-2-oxopentanoate + L-glutamate [RHEA:24801]
  L-valine + 2-oxoglutarate = 3-methyl-2-oxobutanoate + L-glutamate [RHEA:24813]
  L-leucine + 2-oxoglutarate = 4-methyl-2-oxopentanoate + L-glutamate [RHEA:18321]
